# Ribosome biogenesis in eukaryotes - Amycolatopsis coloradensis
KEGG pathway acor03008
Organism: Amycolatopsis coloradensis (Prokaryotes > Bacteria > Actinomycetota > Amycolatopsis)
The steps and any description are KEGG's general ones. This genome's genes are matched to them by orthology.
Only part of this genome's gene assignments is listed here.
Class: Genetic Information Processing > Translation

## Genes
rnc (LCL61_33015): ribonuclease III [K03685; EC 3.1.26.3]
orn (LCL61_34435): oligoribonuclease [K13288; EC 3.1.-.-]
